Organism: Lotus japonicus
Source: MapMan bin assignment (MapMan store resource 543)

Genes assigned to this bin (1):
- lotjagi1g1v0767300

MapMan bin: Plant reproduction > flowering > autonomous floral-promotion pathway > flowering time factor (LD)
Identifier: 28.1.2.6
Parent bin: Plant reproduction > flowering > autonomous floral-promotion pathway
